Organism: Novosphingobium piscinae. Proteins placed by automatic annotation (unreviewed entries).

Sub-pathway: 3,4-dihydroxybenzoate from 3-dehydroquinate
Step 2 of 2: 3-dehydroshikimate dehydratase (EC 4.2.1.118). Genes: H7F53_07625 (A0A7X1FY35)
  3-dehydroshikimate = 3,4-dihydroxybenzoate + H2O [RHEA:24848]

Pathway: 3,4-dihydroxybenzoate biosynthesis (aromatic compound metabolism) in Novosphingobium piscinae.
